# Protein biosynthesis > ribosome biogenesis > large ribosomal subunit (LSU) > LSU processome > pre-60S ribosomal subunit nuclear assembly > PES-BOP1-WDR12 (PeBoW) complex > component BOP1

Organism: Glycine max
Source: MapMan bin assignment (PLAZA 5.0)

Genes assigned to this bin (2):
- LOC100818497 (ribosome biogenesis protein BOP1 homolog)
- LOC100803648 (ribosome biogenesis protein BOP1 homolog)

Identifier: 17.1.2.2.1.10.2
Parent bin: Protein biosynthesis > ribosome biogenesis > large ribosomal subunit (LSU) > LSU processome > pre-60S ribosomal subunit nuclear assembly > PES-BOP1-WDR12 (PeBoW) complex
